L-cysteine biosynthesis in Trichinella spiralis

Class: Amino-acid biosynthesis. Proteins placed by automatic annotation (unreviewed entries).

Sub-pathway: L-cysteine from L-homocysteine and L-serine
Step 1 of 2: cystathionine beta-synthase (EC 4.2.1.22). Genes: Cbs (T01_3150, A0A0V1BSK1)
  L-homocysteine + L-serine = L,L-cystathionine + H2O [RHEA:10112]

Not placed at a step:
Other members. Genes: cth-2 (T01_6140, A0A0V1BN36)
